7,8-dihydroneopterin triphosphate biosynthesis in Paenibacillus cremeus

Class: Cofactor biosynthesis. Proteins placed by automatic annotation (unreviewed entries).

Sub-pathway: 7,8-dihydroneopterin triphosphate from GTP
Step 1 of 1: GTP cyclohydrolase I (EC 3.5.4.16). Genes: folE (FPZ49_20955, A0A559K7G2), folE (FPZ49_08915, A0A559KDH8), folE (FPZ49_05945, A0A559KFV8)
  GTP + H2O = 7,8-dihydroneopterin 3'-triphosphate + formate + H(+) [RHEA:17473]
